TP53 Regulates Transcription of Genes Involved in Cytochrome C Release

Organism: Sus scrofa
Source: Reactome R-SSC-6803204

Inferred computationally, by protein orthology, from the curated human pathway; names of forms and residue numbers follow that pathway's proteins.

Parent pathway: TP53 Regulates Transcription of Cell Death Genes

Evidence (PubMed): 15273740, 12851404, 11684014, 14729977, 18676979, 15126337, 12606722, 12402042, 15735003, 10807576, 22766503, 23365256, 7834749, 15607964, 11463392, 11511362

Steps, following the curated links (steps without a link are placed after those that make their inputs):

(1) TRIAP1 binds PRELID1, PRELID3A
Inputs: PRELID1, PRELID3A + TRIAP1
Outputs: TRIAP1:PRELID1, PRELID3A
Takes place in: mitochondrial intermembrane space
Where:
  PRELID1, PRELID3A = any of PRELID1, PRELID3A
  TRIAP1:PRELID1, PRELID3A = complex of PRELID1, PRELID3A, TRIAP1
Evidence (PubMed): 23931759, 26071602
Next: step 2

(2) TRIAP1:PRELID1, PRELID3A transports PA from the outer to the inner mitochondrial membrane
Inputs: PA [mitochondrial outer membrane]
Outputs: PA [mitochondrial inner membrane]
Catalyst: TRIAP1:PRELID1, PRELID3A [mitochondrial intermembrane space], lipid carrier activity
Where:
  PA = phosphatidate(2-)
Evidence (PubMed): 23931759, 26071602
Follows, from another pathway: 1-acyl LPA is acylated to PA by AGPAT5 (OM) (in Synthesis of PA)

(3) STEAP3 binds BNIP3L
Inputs: STEAP3 [endosome membrane] + BNIP3L [mitochondrial outer membrane]
Outputs: STEAP3:BNIP3L [mitochondrial outer membrane]
Where:
  STEAP3:BNIP3L = complex of STEAP3, BNIP3L
Evidence (PubMed): 25080938, 12606722

(4) ATM phosphorylates ZNF420
Inputs: ATP + F1RKN1(1-688)
Outputs: ADP + p-S68-ZNF420 homologue F1RKN1
Takes place in: nucleoplasm
Catalyst: phospho-ATM, protein serine/threonine kinase activity (EC 2.7.11.-)
Where:
  p-S68-ZNF420 homologue F1RKN1: with O-phospho-L-serine at 68
  phospho-ATM: with O-phospho-L-serine at 1981, N6-acetyl-L-lysine at 3016
Evidence (PubMed): 19377469, 22334068
Follows, from another pathway: MRN activates ATM (in Sensing of DNA Double Strand Breaks)

Members (7): ATM, BNIP3L, F1RKN1, PRELID1, PRELID3A, STEAP3, TRIAP1